AMP biosynthesis via salvage pathway in Tenacibaculum piscium

Class: Purine metabolism. Proteins placed by automatic annotation (unreviewed entries).

Sub-pathway: AMP from ADP
Step 1 of 1: adenylate kinase (EC 2.7.4.3). Genes: adk (TNO020_440178, A0A2H1YJ07)
  AMP + ATP = 2 ADP [RHEA:12973]
